# Salmonella sp. SSDFZ69

Carbohydrate-active enzymes of this genome, by CAZy family (locus or protein name [GenBank protein]).
Taxonomy ID: 2500543
Lineage: cellular organisms; Bacteria; Pseudomonadati; Pseudomonadota; Gammaproteobacteria; Enterobacterales; Enterobacteriaceae; Salmonella; unclassified Salmonella
Glycoside Hydrolases (GH) in 46 proteins; GlycosylTransferases (GT) in 43 proteins; Carbohydrate Esterases (CE) in 3 proteins; Carbohydrate-Binding Modules (CBM) in 12 proteins

GH1 (2): EOS98_00320 [AZY96133.1]; EOS98_04150 [AZY96843.1]
GH3 (2): EOS98_13505 [AZY98529.1]; EOS98_08135 (BglX) [AZY97569.1]
GH4 (2): EOS98_12885 [AZY98419.1]; EOS98_20815 (MelA) [AZY99855.1]
GH8 (1): EOS98_01215 [AZY96293.1]
GH13 (3): EOS98_00930 [AZY96246.1]; EOS98_19970 (TreC) [AZY99699.1]; EOS98_11620 (TreY) [AZY98182.1]
GH18+CBM5 (1): EOS98_19150 [AZY99551.1]
GH19+CBM73 (1): EOS98_18040 [AZY99345.1]
GH23 (6): EOS98_19335 [AZY99587.1]; EOS98_06110 (MltF) [AZY97196.1]; EOS98_05115 [AZY97023.1]; EOS98_21235 [AZY99934.1]; EOS98_10220 (EmtA) [AZY97930.1]; EOS98_03805 (MltC) [AZY96779.1]
GH23+CBM50+CBM50 (1): EOS98_17905 [AZY99324.1]
GH24 (1): EOS98_01280 (fragment) [AZY96306.1]
GH30 (1): EOS98_20095 [AZY99724.1]
GH31 (3): EOS98_00480 (YicI) [AZY96160.1]; EOS98_22230 [AZZ00111.1]; EOS98_19035 [AZY99529.1]
GH33 (1): EOS98_13230 [AZY98480.1]
GH37 (2): EOS98_10235 [AZZ00335.1]; EOS98_01290 (TreF) [AZY96308.1]
GH43 (1): EOS98_18475 [AZY99428.1]
GH73 (2): EOS98_00935 [AZY96247.1]; EOS98_13665 (FlgJ) [AZY98558.1]
GH77 (1): EOS98_01710 [AZY96387.1]
GH102 (1): EOS98_04490 [AZY96904.1]
GH103 (1): EOS98_05350 [AZY97069.1]
GH105 (1): EOS98_09550 [AZY97813.1]
GH108 (1): EOS98_19160 [AZY99553.1]
GH127 (1): EOS98_00855 [AZY96231.1]
GH186 (2): EOS98_13835 [AZZ00363.1]; EOS98_11250 [AZY98113.1]
GHnc (3): EOS98_24405 [AZZ00667.1]; EOS98_00185 [AZY96107.1]; EOS98_13555 (YceG) [AZY98539.1]
GT1 (1): EOS98_05685 [AZY97125.1]
GT2 (8): EOS98_00700 [AZY96201.1]; EOS98_21305 [AZY99948.1]; EOS98_16300 [AZY99040.1]; EOS98_08420 (WcaE) [AZY97623.1]; EOS98_01205 [AZY96291.1]; EOS98_08400 (WcaA) [AZY97619.1]; EOS98_07555 [AZY97461.1]; EOS98_13830 (MdoH) [AZY98589.1]
GT4 (8): EOS98_00640 [AZY96189.1]; EOS98_00620 [AZY96187.1]; EOS98_00665 [AZY96194.1]; EOS98_08560 [AZY97648.1]; EOS98_08475 (WcaL) [AZY97634.1]; EOS98_08445 (WcaI) [AZY97628.1]; EOS98_08410 (WcaC) [AZY97621.1]; EOS98_08565 [AZY97649.1]
GT5 (1): EOS98_01635 (GlgA) [AZY96372.1]
GT8 (2): EOS98_00650 [AZY96191.1]; EOS98_00645 [AZY96190.1]
GT9 (3): EOS98_00675 (RfaC) [AZY96196.1]; EOS98_00615 (RfaQ) [AZY96186.1]; EOS98_00680 (RfaF) [AZY96197.1]
GT19 (1): EOS98_18060 [AZY99349.1]
GT20 (1): EOS98_09465 [AZY97797.1]
GT26 (1): EOS98_22690 [AZZ00188.1]
GT28 (1): EOS98_18590 (MurG) [AZY99450.1]
GT30 (1): EOS98_00610 [AZY96185.1]
GT35 (2): EOS98_01640 [AZY96373.1]; EOS98_01705 [AZY96386.1]
GT51 (4): EOS98_01810 [AZY96407.1]; EOS98_06295 [AZY97233.1]; EOS98_18260 [AZY99386.1]; EOS98_02650 [AZY96565.1]
GT56 (1): EOS98_22700 [AZZ00190.1]
GT73 (1): EOS98_00660 (WaaZ) [AZY96193.1]
GT83 (1): EOS98_07540 [AZY97458.1]
GT119 (2): EOS98_18595 (FtsW) [AZY99451.1]; EOS98_15925 (RodA) [AZY98969.1]
GT120 (1): EOS98_22695 [AZZ00189.1]
GT121 (2): EOS98_00670 (RfaL) [AZY96195.1]; EOS98_08555 [AZZ00317.1]
GTnc (1): EOS98_21540 [AZY99988.1]
CE8 (1): EOS98_15245 [AZY98853.1]
CE9 (1): EOS98_15705 [AZY98933.1]
CE11 (1): EOS98_18560 [AZY99444.1]
CBM34+GH13 (1): EOS98_17100 [AZY99187.1]
CBM48+GH13 (4): EOS98_01620 (GlgB) [AZY96369.1]; EOS98_11625 (GlgX) [AZY98183.1]; EOS98_11615 (TreZ) [AZY98181.1]; EOS98_01625 (GlgX) [AZY96370.1]
CBM50 (4): EOS98_09655 (MepM) [AZY97833.1]; EOS98_05570 (LysM) [AZY97102.1]; EOS98_04225 [AZY96858.1]; EOS98_04870 (NlpD) [AZY96977.1]